Organism: Bradyrhizobium macuxiense. Proteins placed by automatic annotation (unreviewed entries).

Sub-pathway: L-kynurenine from L-tryptophan
Step 1 of 2: tryptophan 2,3-dioxygenase (EC 1.13.11.11). Genes: kynA (FBZ93_101363, A0A560MI74)
  L-tryptophan + O2 = N-formyl-L-kynurenine [RHEA:24536]

Pathway: L-tryptophan degradation via kynurenine pathway (amino-acid degradation) in Bradyrhizobium macuxiense.
